# Phytohormone action > strigolactone > perception and signal transduction > signal transducer (MAX2)

Organism: Selaginella moellendorffii
Source: MapMan bin assignment (PLAZA 5.0)

Genes assigned to this bin (1):
- SMO118G0454

Identifier: 11.9.2.2
Parent bin: Phytohormone action > strigolactone > perception and signal transduction
